Organism: Mandrillus leucophaeus. Proteins placed by automatic annotation (unreviewed entries).

Member: glycerone-phosphate O-acyltransferase (EC 2.3.1.42). Genes: ENSMLEG00000030122.1 (A0A2K5Y8W2)
  dihydroxyacetone phosphate + hexadecanoyl-CoA = 1-hexadecanoylglycerone 3-phosphate + CoA [RHEA:40715]
  dihydroxyacetone phosphate + an acyl-CoA = a 1-acylglycerone 3-phosphate + CoA [RHEA:17657]

Pathway: glycerophospholipid metabolism (membrane lipid metabolism) in Mandrillus leucophaeus.
